A KEGG organism pathway
Organism: Dokdonella koreensis (Prokaryotes > Bacteria > other Gammaproteobacteria > Dokdonella)
Genes are placed on KEGG's reference pathway by orthology. The organism may not use every step.

Reaction sequence 1
(1) Pyruvate + Thiamin diphosphate => 2-(alpha-Hydroxyethyl)thiamine diphosphate. Pyruvate + Thiamin diphosphate <=> 2-(alpha-Hydroxyethyl)thiamine diphosphate + CO2 (R00014, EC 1.2.4.1). Catalysed by pyruvate dehydrogenase E1 component: I596_2953.
(2) 2-(alpha-Hydroxyethyl)thiamine diphosphate + Enzyme N6-(lipoyl)lysine <=> [Dihydrolipoyllysine-residue acetyltransferase] S-acetyldihydrolipoyllysine + Thiamin diphosphate (R03270, EC 1.2.4.1). Catalysed by pyruvate dehydrogenase E1 component: I596_2953.
(3) [Dihydrolipoyllysine-residue acetyltransferase] S-acetyldihydrolipoyllysine => Acetyl-CoA + Enzyme N6-(dihydrolipoyl)lysine. Acetyl-CoA + Enzyme N6-(dihydrolipoyl)lysine <=> CoA + [Dihydrolipoyllysine-residue acetyltransferase] S-acetyldihydrolipoyllysine (R02569, EC 2.3.1.12). Catalysed by pyruvate dehydrogenase E2 component (dihydrolipoyllysine-residue acetyltransferase): I596_1432.
* Alternative to steps 1-3: Pyruvate => Acetyl-CoA. Pyruvate + CoA + NAD+ <=> Acetyl-CoA + CO2 + NADH + H+ (R00209, EC 1.2.1.104). Catalysed by pyruvate dehydrogenase E1 component: I596_2953; dihydrolipoyl dehydrogenase: I596_1435, I596_3130; pyruvate dehydrogenase E2 component (dihydrolipoyllysine-residue acetyltransferase): I596_1432.
(4) Enzyme N6-(dihydrolipoyl)lysine <=> Enzyme N6-(lipoyl)lysine. Enzyme N6-(dihydrolipoyl)lysine + NAD+ <=> Enzyme N6-(lipoyl)lysine + NADH + H+ (R07618, EC 1.8.1.4). Catalysed by dihydrolipoyl dehydrogenase: I596_1435, I596_3130.

Reaction sequence 2
(1) Octanoyl-[acp] => [Lipoyl-carrier protein E2]-N6-octanoyl-L-lysine. Octanoyl-[acp] + Lipoyl-carrier protein E2 <=> [Lipoyl-carrier protein E2]-N6-octanoyl-L-lysine + Acyl-carrier protein (R12427, EC 2.3.1.181). Catalysed by lipoyl(octanoyl) transferase: I596_3063.
(2) [Lipoyl-carrier protein E2]-N6-octanoyl-L-lysine => Enzyme N6-(dihydrolipoyl)lysine. [Lipoyl-carrier protein E2]-N6-octanoyl-L-lysine + [Fe-S] cluster scaffold protein carrying a [4Fe-4S]2+ cluster + 2 S-Adenosyl-L-methionine + 2 Reduced [2Fe-2S] ferredoxin + 8 H+ <=> Enzyme N6-(dihydrolipoyl)lysine + [Fe-S] cluster scaffold protein + 2 Hydrogen sulfide + 4 Fe2+ + 2 L-Methionine + 2 5'-Deoxyadenosine + 2 Oxidized [2Fe-2S] ferredoxin (R12423, EC 2.8.1.8). Catalysed by lipoyl synthase: I596_3062.
(3) From the substrate of step 1: Octanoyl-[acp] => [Glycine cleavage system H]-N6-octanoyl-L-lysine. Octanoyl-[acp] + Glycine cleavage system H <=> [Glycine cleavage system H]-N6-octanoyl-L-lysine + Acyl-carrier protein (R12428, EC 2.3.1.181). Catalysed by lipoyl(octanoyl) transferase: I596_3063.
(4) [Glycine cleavage system H]-N6-octanoyl-L-lysine => Dihydrolipoylprotein. [Glycine cleavage system H]-N6-octanoyl-L-lysine + [Fe-S] cluster scaffold protein carrying a [4Fe-4S]2+ cluster + 2 S-Adenosyl-L-methionine + 2 Reduced [2Fe-2S] ferredoxin + 8 H+ <=> Dihydrolipoylprotein + [Fe-S] cluster scaffold protein + 2 Hydrogen sulfide + 4 Fe2+ + 2 L-Methionine + 2 5'-Deoxyadenosine + 2 Oxidized [2Fe-2S] ferredoxin (R12424, EC 2.8.1.8). Catalysed by lipoyl synthase: I596_3062.

Reaction sequence 3
(1) Glycine + Lipoylprotein <=> [Protein]-S8-aminomethyldihydrolipoyllysine + CO2 (R03425, EC 1.4.4.2). Catalysed by glycine cleavage system P protein (glycine dehydrogenase) subunit 1: I596_710; glycine cleavage system P protein (glycine dehydrogenase) subunit 2: I596_3359.
(2) [Protein]-S8-aminomethyldihydrolipoyllysine + Tetrahydrofolate <=> Dihydrolipoylprotein + 5,10-Methylenetetrahydrofolate + Ammonia (R04125, EC 2.1.2.10). Catalysed by glycine cleavage system T protein (aminomethyltransferase): I596_708.
(3) Dihydrolipoylprotein <=> Lipoylprotein. Dihydrolipoylprotein + NAD+ <=> Lipoylprotein + NADH + H+ (R03815, EC 1.8.1.4). Catalysed by dihydrolipoyl dehydrogenase: I596_1435, I596_3130.
(4) From the substrate of step 2: Glycine + Tetrahydrofolate => Ammonia + 5,10-Methylenetetrahydrofolate. Glycine + Tetrahydrofolate + NAD+ <=> 5,10-Methylenetetrahydrofolate + Ammonia + CO2 + NADH + H+ (R01221, EC 1.4.1.27). Catalysed by glycine cleavage system P protein (glycine dehydrogenase) subunit 1: I596_710; glycine cleavage system P protein (glycine dehydrogenase) subunit 2: I596_3359; dihydrolipoyl dehydrogenase: I596_1435, I596_3130; glycine cleavage system T protein (aminomethyltransferase): I596_708; glycine cleavage system H protein: I596_709.

Further reactions
* Links Enzyme N6-(dihydrolipoyl)lysine + 2-Methylpropanoyl-CoA and [Dihydrolipoyllysine-residue (2-methylpropanoyl)transferase] S-(2-methylpropanoyl)dihydrolipoyllysine. 2-Methylpropanoyl-CoA + Enzyme N6-(dihydrolipoyl)lysine <=> CoA + [Dihydrolipoyllysine-residue (2-methylpropanoyl)transferase] S-(2-methylpropanoyl)dihydrolipoyllysine (R02662, EC 2.3.1.168). Catalysed by 2-oxoisovalerate dehydrogenase E2 component (dihydrolipoyl transacylase): I596_866.
* Links Enzyme N6-(dihydrolipoyl)lysine + (S)-2-Methylbutanoyl-CoA and [Dihydrolipoyllysine-residue (2-methylpropanoyl)transferase] S-(2-methylbutanoyl)dihydrolipoyllysine. (S)-2-Methylbutanoyl-CoA + Enzyme N6-(dihydrolipoyl)lysine <=> CoA + [Dihydrolipoyllysine-residue (2-methylpropanoyl)transferase] S-(2-methylbutanoyl)dihydrolipoyllysine (R03174, EC 2.3.1.168). Catalysed by 2-oxoisovalerate dehydrogenase E2 component (dihydrolipoyl transacylase): I596_866.
* Links Enzyme N6-(dihydrolipoyl)lysine + 3-Methylbutanoyl-CoA and [Dihydrolipoyllysine-residue (2-methylpropanoyl)transferase] S-(3-methylbutanoyl)dihydrolipoyllysine. 3-Methylbutanoyl-CoA + Enzyme N6-(dihydrolipoyl)lysine <=> CoA + [Dihydrolipoyllysine-residue (2-methylpropanoyl)transferase] S-(3-methylbutanoyl)dihydrolipoyllysine (R04097, EC 2.3.1.168). Catalysed by 2-oxoisovalerate dehydrogenase E2 component (dihydrolipoyl transacylase): I596_866.
* 2-Oxoglutarate + Thiamin diphosphate => 3-Carboxy-1-hydroxypropyl-ThPP. 2-Oxoglutarate + Thiamin diphosphate <=> 3-Carboxy-1-hydroxypropyl-ThPP + CO2 (R00621, EC 1.2.4.2). Catalysed by 2-oxoglutarate dehydrogenase E1 component: I596_3128.
* 3-Carboxy-1-hydroxypropyl-ThPP + Enzyme N6-(lipoyl)lysine <=> [Dihydrolipoyllysine-residue succinyltransferase] S-succinyldihydrolipoyllysine + Thiamin diphosphate (R03316, EC 1.2.4.2). Catalysed by 2-oxoglutarate dehydrogenase E1 component: I596_3128.
* Links Thiamin diphosphate + 3-Methyl-2-oxobutanoic acid and 2-Methyl-1-hydroxypropyl-ThPP. 3-Methyl-2-oxobutanoic acid + Thiamin diphosphate <=> 2-Methyl-1-hydroxypropyl-ThPP + CO2 (R07599, EC 1.2.4.4). Catalysed by 2-oxoisovalerate dehydrogenase E1 component subunit alpha: I596_868; 2-oxoisovalerate dehydrogenase E1 component subunit beta: I596_867; 2-oxoisovalerate dehydrogenase E1 component: I596_3224.
* Links 2-Methyl-1-hydroxypropyl-ThPP + Enzyme N6-(lipoyl)lysine and Thiamin diphosphate + [Dihydrolipoyllysine-residue (2-methylpropanoyl)transferase] S-(2-methylpropanoyl)dihydrolipoyllysine. 2-Methyl-1-hydroxypropyl-ThPP + Enzyme N6-(lipoyl)lysine <=> [Dihydrolipoyllysine-residue (2-methylpropanoyl)transferase] S-(2-methylpropanoyl)dihydrolipoyllysine + Thiamin diphosphate (R07600, EC 1.2.4.4). Catalysed by 2-oxoisovalerate dehydrogenase E1 component subunit alpha: I596_868; 2-oxoisovalerate dehydrogenase E1 component subunit beta: I596_867; 2-oxoisovalerate dehydrogenase E1 component: I596_3224.
* Links Thiamin diphosphate + 4-Methyl-2-oxopentanoate and 3-Methyl-1-hydroxybutyl-ThPP. 4-Methyl-2-oxopentanoate + Thiamin diphosphate <=> 3-Methyl-1-hydroxybutyl-ThPP + CO2 (R07601, EC 1.2.4.4). Catalysed by 2-oxoisovalerate dehydrogenase E1 component subunit alpha: I596_868; 2-oxoisovalerate dehydrogenase E1 component subunit beta: I596_867; 2-oxoisovalerate dehydrogenase E1 component: I596_3224.
* Links 3-Methyl-1-hydroxybutyl-ThPP + Enzyme N6-(lipoyl)lysine and Thiamin diphosphate + [Dihydrolipoyllysine-residue (2-methylpropanoyl)transferase] S-(3-methylbutanoyl)dihydrolipoyllysine. 3-Methyl-1-hydroxybutyl-ThPP + Enzyme N6-(lipoyl)lysine <=> [Dihydrolipoyllysine-residue (2-methylpropanoyl)transferase] S-(3-methylbutanoyl)dihydrolipoyllysine + Thiamin diphosphate (R07602, EC 1.2.4.4). Catalysed by 2-oxoisovalerate dehydrogenase E1 component subunit alpha: I596_868; 2-oxoisovalerate dehydrogenase E1 component subunit beta: I596_867; 2-oxoisovalerate dehydrogenase E1 component: I596_3224.
* Links Thiamin diphosphate + (S)-3-Methyl-2-oxopentanoic acid and 2-Methyl-1-hydroxybutyl-ThPP. (S)-3-Methyl-2-oxopentanoic acid + Thiamin diphosphate <=> 2-Methyl-1-hydroxybutyl-ThPP + CO2 (R07603, EC 1.2.4.4). Catalysed by 2-oxoisovalerate dehydrogenase E1 component subunit alpha: I596_868; 2-oxoisovalerate dehydrogenase E1 component subunit beta: I596_867; 2-oxoisovalerate dehydrogenase E1 component: I596_3224.
* Links 2-Methyl-1-hydroxybutyl-ThPP + Enzyme N6-(lipoyl)lysine and Thiamin diphosphate + [Dihydrolipoyllysine-residue (2-methylpropanoyl)transferase] S-(2-methylbutanoyl)dihydrolipoyllysine. 2-Methyl-1-hydroxybutyl-ThPP + Enzyme N6-(lipoyl)lysine <=> [Dihydrolipoyllysine-residue (2-methylpropanoyl)transferase] S-(2-methylbutanoyl)dihydrolipoyllysine + Thiamin diphosphate (R07604, EC 1.2.4.4). Catalysed by 2-oxoisovalerate dehydrogenase E1 component subunit alpha: I596_868; 2-oxoisovalerate dehydrogenase E1 component subunit beta: I596_867; 2-oxoisovalerate dehydrogenase E1 component: I596_3224.
* [Dihydrolipoyllysine-residue succinyltransferase] S-glutaryldihydrolipoyllysine => Enzyme N6-(dihydrolipoyl)lysine + Glutaryl-CoA. Glutaryl-CoA + Enzyme N6-(dihydrolipoyl)lysine <=> CoA + [Dihydrolipoyllysine-residue succinyltransferase] S-glutaryldihydrolipoyllysine (R02571, EC 2.3.1.61). Catalysed by 2-oxoglutarate dehydrogenase E2 component (dihydrolipoamide succinyltransferase): I596_3129.
* [Dihydrolipoyllysine-residue succinyltransferase] S-succinyldihydrolipoyllysine => Succinyl-CoA + Enzyme N6-(dihydrolipoyl)lysine. Succinyl-CoA + Enzyme N6-(dihydrolipoyl)lysine <=> CoA + [Dihydrolipoyllysine-residue succinyltransferase] S-succinyldihydrolipoyllysine (R02570, EC 2.3.1.61). Catalysed by 2-oxoglutarate dehydrogenase E2 component (dihydrolipoamide succinyltransferase): I596_3129.

The pathway described above: Lipoic acid metabolism - Dokdonella koreensis
KEGG pathway dko00785
Class: Metabolism > Metabolism of cofactors and vitamins

Modules complete in this genome
* Glycine cleavage system (M00621)
* Pyruvate oxidation, pyruvate => acetyl-CoA (M00307)
* Lipoic acid biosynthesis, plants and bacteria, octanoyl-ACP => dihydrolipoyl-E2/H (M00881)
